GPCRs, class B secretin-like
Organism: Sus scrofa. WikiPathways WP334.
This pathway was inferred from Homo sapiens pathway WP334.gpml (WP334_r141529) with a 100.0% conversion rate.
Classified as: G protein mediated signaling pathway

This pathway was created using the GPCRDB (Horn et al., 1998), (originally at the CMBI). The groupings are based on the GPCR phylogenetic tree available from the GPCRDB and the training sets used by Karchin et al. (Bioinformatics, 2002, pg. 147-159). The labels indicate children and grandchildren of the various classes of GPCRs as described by these references.

How the pathway is wired:
- Calcitonin leads to (CALCR, CALCRL)
- Growth hormone-releasing hormone leads to GHRHR
- Diuretic hormone EMR1 leads to (ADGRE5, EMR1 (ADGRE1), EMR2 (LOC110259331))
- Parathyroid hormone leads to (PTH2R, PTH1R)
- Corticotropin releasing factor leads to (LINC02210-CRHR1, CRHR2)
- Latrophilin leads to (ADGRL4, ADGRL3, ADGRL1, ADGRL2)
- PACAP leads to ADCYAP1R1
- Gastric inhibitory peptide leads to GIPR
- Secretin leads to SCTR
- Glucagon leads to (GCGR, GLP1R, GLP2R)
- Vasoactive intestinal polypeptide leads to (VIPR1, VIPR2)

Also drawn, without a connecting line: ADGRG2

Members (23): ADGRL4, PTH2R, PTH1R, ADGRE5, GCGR, ADGRG2, GIPR, ADGRE1, CALCR, GHRHR, ADGRL3, CRHR1, SCTR, CRHR2, VIPR1, ADGRL1, ADGRL2, GLP1R, GLP2R, LOC110259331, ADCYAP1R1, VIPR2, CALCRL

Diagram labels: Class B orphan/other
References:
- Horn F et al. (1998) GPCRDB: an information system for G protein-coupled receptors. Nucleic Acids Res. PMID 9399852
- Karchin R et al. (2002) Classifying G-protein coupled receptors with support vector machines. Bioinformatics. PMID 11836223